L-cysteine degradation II

Organism: Homo sapiens
Source: HumanCyc 17.1
This pathway was predicted computationally in this organism.

Identifier: LCYSDEG-PWY
Synonyms: L-cysteine degradation; L-cysteine catabolism
Pathway class: L-cysteine Degradation
Evidence: computational

Steps:
1. H2O + L-cysteine => ammonia + hydrogen sulfide + H+ + pyruvate (EC 4.4.1.1; LCYSDESULF-RXN)
   enzyme: Cystathionine gamma-lyase, encoded by CTH

Genes (1): CTH
